Steroid biosynthesis - Perognathus longimembris pacificus (Pacific pocket mouse)
KEGG pathway plop00100
Organism: Perognathus longimembris pacificus (Pacific pocket mouse) (Eukaryotes > Animals > Mammals > Rodents)
Genes are placed on KEGG's reference pathway by orthology. The organism may not use every step.
Class: Metabolism > Lipid metabolism

Cholesterol biosynthesis, FPP => cholesterol (module M00101, partly present)
1) trans,trans-Farnesyl diphosphate => Presqualene diphosphate. 2 trans,trans-Farnesyl diphosphate <=> Diphosphate + Presqualene diphosphate (R00702, EC 2.5.1.21). Catalysed by farnesyl-diphosphate farnesyltransferase: Fdft1 (125339461).
2) Presqualene diphosphate => Squalene. Presqualene diphosphate + NADPH + H+ <=> Diphosphate + Squalene + NADP+ (R02872, EC 2.5.1.21). Catalysed by farnesyl-diphosphate farnesyltransferase: Fdft1.
3) Squalene => (S)-2,3-Epoxysqualene. Squalene + Oxygen + [Reduced NADPH---hemoprotein reductase] <=> (S)-2,3-Epoxysqualene + [Oxidized NADPH---hemoprotein reductase] + H2O (R02874, EC 1.14.14.17). Catalysed by squalene monooxygenase: Sqle (125360436).
4) (S)-2,3-Epoxysqualene <=> Lanosterol (R03199, EC 5.4.99.7). Catalysed by lanosterol synthase: Lss (125351376).
5) Lanosterol => 4,4-Dimethyl-5alpha-cholesta-8,14,24-trien-3beta-ol. Reaction R05640. No gene is listed for this step.
6) 4,4-Dimethyl-5alpha-cholesta-8,14,24-trien-3beta-ol => 14-Demethyllanosterol. 14-Demethyllanosterol + NADP+ <=> 4,4-Dimethyl-5alpha-cholesta-8,14,24-trien-3beta-ol + NADPH + H+ (R05639, EC 1.3.1.70). Catalysed by Delta14-sterol reductase: Tm7sf2 (125361293); Delta14-sterol reductase (lamin-B receptor): Lbr (125359715).
7) 14-Demethyllanosterol => 4alpha-Methylzymosterol-4-carboxylate. 14-Demethyllanosterol + 6 Ferrocytochrome b5 + 3 Oxygen + 6 H+ <=> 4alpha-Methylzymosterol-4-carboxylate + 6 Ferricytochrome b5 + 4 H2O (R07509, EC 1.14.18.9). Catalysed by methylsterol monooxygenase: Msmo1 (125339589), 125347930.
8) 4alpha-Methylzymosterol-4-carboxylate => 3-Keto-4-methylzymosterol. 4alpha-Methylzymosterol-4-carboxylate + NADP+ <=> 3-Keto-4-methylzymosterol + NADPH + H+ + CO2 (R07494, EC 1.1.1.170). Catalysed by sterol-4alpha-carboxylate 3-dehydrogenase (decarboxylating): Nsdhl (125343779).
9) 3-Keto-4-methylzymosterol => 4alpha-Methylzymosterol. 3-Keto-4-methylzymosterol + NADPH + H+ <=> 4alpha-Methylzymosterol + NADP+ (R07495, EC 1.1.1.270). Catalysed by 17beta-estradiol 17-dehydrogenase / 3beta-hydroxysteroid 3-dehydrogenase: Hsd17b7 (125359559).
10) 4alpha-Methylzymosterol => 4alpha-Carboxy-5alpha-cholesta-8,24-dien-3beta-ol. 4alpha-Methylzymosterol + 6 Ferrocytochrome b5 + 3 Oxygen + 6 H+ <=> 4alpha-Carboxy-5alpha-cholesta-8,24-dien-3beta-ol + 6 Ferricytochrome b5 + 4 H2O (R12403, EC 1.14.18.9). Catalysed by methylsterol monooxygenase: Msmo1, 125347930.
11) 4alpha-Carboxy-5alpha-cholesta-8,24-dien-3beta-ol => Zymosterone. 4alpha-Carboxy-5alpha-cholesta-8,24-dien-3beta-ol + NADP+ <=> Zymosterone + NADPH + H+ + CO2 (R12404, EC 1.1.1.170). Catalysed by sterol-4alpha-carboxylate 3-dehydrogenase (decarboxylating): Nsdhl.
12) Zymosterone => Zymosterol. Zymosterone + NADPH + H+ <=> Zymosterol + NADP+ (R12405, EC 1.1.1.270). Catalysed by 17beta-estradiol 17-dehydrogenase / 3beta-hydroxysteroid 3-dehydrogenase: Hsd17b7.
13) Zymosterol <=> 5alpha-Cholest-8-en-3beta-ol. Zymosterol + NADPH + H+ <=> 5alpha-Cholest-8-en-3beta-ol + NADP+ (R07498, EC 1.3.1.72). Catalysed by Delta24-sterol reductase: Dhcr24 (125355206).
14) 5alpha-Cholest-8-en-3beta-ol => Lathosterol. Lathosterol <=> 5alpha-Cholest-8-en-3beta-ol (R03353, EC 5.3.3.5). Catalysed by cholestenol Delta-isomerase: Ebp (125343905).
15) Lathosterol => 7-Dehydrocholesterol. Lathosterol + 2 Ferrocytochrome b5 + Oxygen + 2 H+ <=> 7-Dehydrocholesterol + 2 Ferricytochrome b5 + 2 H2O (R07215, EC 1.14.19.20). Catalysed by Delta7-sterol 5-desaturase: Sc5d (125349668).
16) 7-Dehydrocholesterol => Cholesterol. Cholesterol + NAD+ <=> 7-Dehydrocholesterol + NADH + H+ (R01451, EC 1.3.1.21). Catalysed by 7-dehydrocholesterol reductase: Dhcr7 (125362268). Alternatively: Cholesterol + NADP+ <=> 7-Dehydrocholesterol + NADPH + H+ (R01456, EC 1.3.1.21). Catalysed by 7-dehydrocholesterol reductase: Dhcr7.

Further reactions
  4alpha-Methyl-5alpha-ergosta-8,14,24(28)-trien-3beta-ol => 4alpha-Methylfecosterol. 4alpha-Methyl-5alpha-ergosta-8,14,24(28)-trien-3beta-ol + NADPH + H+ <=> 4alpha-Methylfecosterol + NADP+ (R07483, EC 1.3.1.70). Catalysed by Delta14-sterol reductase: Tm7sf2.
  4alpha-Methylfecosterol <=> 24-Methylenelophenol (R07484, EC 5.3.3.5). Catalysed by cholestenol Delta-isomerase: Ebp.
  Delta7-Avenasterol => 5-Dehydroavenasterol. Delta7-Avenasterol + 2 Ferrocytochrome b5 + Oxygen + 2 H+ <=> 5-Dehydroavenasterol + 2 Ferricytochrome b5 + 2 H2O (R07486, EC 1.14.19.20). Catalysed by Delta7-sterol 5-desaturase: Sc5d.
  5-Dehydroavenasterol <=> Isofucosterol (R07487, EC 1.3.1.21). Catalysed by 7-dehydrocholesterol reductase: Dhcr7.
  Isofucosterol => beta-Sitosterol. Isofucosterol + NADPH + H+ <=> beta-Sitosterol + NADP+ (R07488, EC 1.3.1.-). Catalysed by Delta24-sterol reductase: Dhcr24.
  Episterol => 5-Dehydroepisterol. Episterol + 2 Ferrocytochrome b5 + Oxygen + 2 H+ <=> 5-Dehydroepisterol + 2 Ferricytochrome b5 + 2 H2O (R07491, EC 1.14.19.20). Catalysed by Delta7-sterol 5-desaturase: Sc5d.
  5-Dehydroepisterol <=> 24-Methylenecholesterol (R07492, EC 1.3.1.21). Catalysed by 7-dehydrocholesterol reductase: Dhcr7.
  24-Methylenecholesterol => Campesterol. 24-Methylenecholesterol + NADPH + H+ <=> Campesterol + NADP+ (R07493, EC 1.3.1.-). Catalysed by Delta24-sterol reductase: Dhcr24.
  Calcidiol => Calcitriol. Calcidiol + 2 Reduced adrenal ferredoxin + 2 H+ + Oxygen <=> Calcitriol + Oxidized adrenal ferredoxin + H2O (R03610, EC 1.14.15.18). Catalysed by calcidiol 1-monooxygenase (25-hydroxyvitamin D3 1alpha-hydroxylase): 125362044.
  Episterol => 5,7,24(28)-Ergostatrienol. Episterol + 2 Ferrocytochrome b5 + Oxygen + 2 H+ <=> 5,7,24(28)-Ergostatrienol + 2 Ferricytochrome b5 + 2 H2O (R07505). Catalysed by Delta7-sterol 5-desaturase: Sc5d.
  24-Methylenecholesterol => 24-epi-Campesterol. 24-Methylenecholesterol + NADPH + H+ <=> 24-epi-Campesterol + NADP+ (R11096, EC 1.3.1.-). Catalysed by Delta24-sterol reductase: Dhcr24.
  Lanosterol <=> 24,25-Dihydrolanosterol. Lanosterol + NADPH + H+ <=> 24,25-Dihydrolanosterol + NADP+ (R03689, EC 1.3.1.72). Catalysed by Delta24-sterol reductase: Dhcr24.
  14-Demethyllanosterol <=> 4,4-Dimethyl-5alpha-cholesta-8-en-3beta-ol. 14-Demethyllanosterol + NADPH + H+ <=> 4,4-Dimethyl-5alpha-cholesta-8-en-3beta-ol + NADP+ (R07499, EC 1.3.1.72). Catalysed by Delta24-sterol reductase: Dhcr24.
  Zymosterol <=> 5alpha-Cholesta-7,24-dien-3beta-ol (R04804, EC 5.3.3.5). Catalysed by cholestenol Delta-isomerase: Ebp.
  7-Dehydrodesmosterol <=> 7-Dehydrocholesterol. 7-Dehydrodesmosterol + NADPH + H+ <=> 7-Dehydrocholesterol + NADP+ (R07507, EC 1.3.1.72). Catalysed by Delta24-sterol reductase: Dhcr24.
  Lathosterol <=> 5alpha-Cholesta-7,24-dien-3beta-ol. Lathosterol + NADP+ <=> 5alpha-Cholesta-7,24-dien-3beta-ol + NADPH + H+ (R05703, EC 1.3.1.72). Catalysed by Delta24-sterol reductase: Dhcr24.
  Cholesterol <=> Desmosterol. Cholesterol + NADP+ <=> Desmosterol + H+ + NADPH (R01457, EC 1.3.1.72). Catalysed by Delta24-sterol reductase: Dhcr24.
  Cholesterol <=> Cholesterol ester. Acyl-CoA + Cholesterol <=> CoA + Cholesterol ester (R01461, EC 2.3.1.26). Catalysed by sterol O-acyltransferase: Soat1 (125359533), Soat2 (125364195).
  Cholesterol ester => Cholesterol. Cholesterol ester + H2O <=> Cholesterol + Fatty acid (R01462, EC 3.1.1.13). Catalysed by bile salt-stimulated lipase: Cel (125350793).
  Calcidiol => Secalciferol. Calcidiol + 2 Reduced adrenal ferredoxin + 2 H+ + Oxygen <=> Secalciferol + 2 Oxidized adrenal ferredoxin + H2O (R09516, EC 1.14.15.16). Catalysed by vitamin D3 24-hydroxylase: 125353900.
  Calcitriol => Calcitetrol. Calcitriol + 2 Reduced adrenal ferredoxin + 2 H+ + Oxygen <=> Calcitetrol + 2 Oxidized adrenal ferredoxin + H2O (R09515, EC 1.14.15.16). Catalysed by vitamin D3 24-hydroxylase: 125353900.
